23S rRNA modification in Tardibacter chloracetimidivorans JJ-A5

Genome GCF_001890385.1 (Alphaproteobacteria); 4 of 12 orthologous groups present.

- RlmE, 23S rRNA U2552 (ribose-2'-O)-methylase RlmE/FtsJ (COG0293; EC 2.1.1.166): BSL82_RS02905 (WP_072595956.1, 225 aa)
  uridine(2552) in 23S rRNA + S-adenosyl-L-methionine = 2'-O-methyluridine(2552) in 23S rRNA + S-adenosyl-L-homocysteine + H(+)
- RlmK, 23S rRNA G2069 N7-methylase RlmK or C1962 C5-methylase RlmI (COG1092; EC 2.1.1.264): BSL82_RS15520 (WP_072598179.1, 290 aa)
  guanosine(2069) in 23S rRNA + S-adenosyl-L-methionine = N(2)-methylguanosine(2069) in 23S rRNA + S-adenosyl-L-homocysteine + H(+)
- RlmN, 23S rRNA A2503 and tRNA A37 adenine C2-methylase RlmN (COG0820; EC 2.1.1.192): BSL82_RS12220 (WP_083579335.1, 395 aa)
  (1) adenosine(2503) in 23S rRNA + 2 reduced [2Fe-2S]-[ferredoxin] + 2 S-adenosyl-L-methionine = 2-methyladenosine(2503) in 23S rRNA + 5'-deoxyadenosine + L-methionine + 2 oxidized [2Fe-2S]-[ferredoxin] + S-adenosyl-L-homocysteine. (2) adenosine(37) in tRNA + 2 reduced [2Fe-2S]-[ferredoxin] + 2 S-adenosyl-L-methionine = 2-methyladenosine(37) in tRNA + 5'-deoxyadenosine + L-methionine + 2 oxidized [2Fe-2S]-[ferredoxin] + S-adenosyl-L-homocysteine
- RluA, 23S rRNA- or tRNA-specific pseudouridine synthase RluA (COG0564; EC 5.4.99.28;EC 5.4.99.29): BSL82_RS16605 (WP_072598364.1, 362 aa)
  uridine(32) in tRNA = pseudouridine(32) in tRNA; uridine(746) in 23S rRNA = pseudouridine(746) in 23S rRNA
Not found in this genome: RlmF (COG3129), RlmH (COG1576), RlmJ (COG2961), RlmL (COG0116), RlmM (COG2933), RlhA (COG0826), MrnC (COG1939), YhaM (COG3481)
